Organism: Sandaracinomonas limnophila. Proteins placed by automatic annotation (unreviewed entries).

Member: phosphatidylglycerol--prolipoprotein diacylglyceryl transferase (EC 2.5.1.145). Genes: lgt (EOJ36_06685, A0A437PR12)
  L-cysteinyl-[prolipoprotein] + a 1,2-diacyl-sn-glycero-3-phospho-(1'-sn-glycerol) = an S-1,2-diacyl-sn-glyceryl-L-cysteinyl-[prolipoprotein] + sn-glycerol 1-phosphate + H(+) [RHEA:56712]

Pathway: lipoprotein biosynthesis (diacylglyceryl transfer) (protein modification) in Sandaracinomonas limnophila.
